Target: Gata1
Organism: Rattus norvegicus (translated from human by orthology)
Evidence: text mining, prediction, high-throughput screens or automatic expansion of pathway diagrams; not curated as such by hand
Identifier: P43429
Protein name: Erythroid transcription factor

Text-mined or predicted regulation:
- Epo (Erythropoietin) acts on Gata1 [Sparser; PMID 23717580]
- Sp1 (Transcription factor Sp1) induces transcription of Gata1 [ENCODE-distal, GEREDB; PMID 18195733, 7858429]
- A0A8I6GJX1 induces transcription of Gata1 [GEREDB; PMID 20660741]
- Gfi1 induces transcription of Gata1 [GEREDB; PMID 18504458]
- Hbp1 induces transcription of Gata1 [TFactS, DoRothEA confidence D; PMID 16179914]
- Pknox1 induces transcription of Gata1 [GEREDB; PMID 12732210]
- Runx1 induces transcription of Gata1 [ExTRI; PMID 21906677]
- Sp3 induces transcription of Gata1 [GEREDB; PMID 18195733]
- Sp7 induces transcription of Gata1 [GEREDB; PMID 18932205]
- Tp53 (Cellular tumor antigen p53) induces transcription of Gata1 [ExTRI; PMID 19411634]
- Transcription factors without a cited paper, each regulates transcription of Gata1: A6IXY6, A6K7B1, A6KID6, Ep300, Fosl2, Foxa1, Hnf4a, Hnf4g, Jund, Rxra [ENCODE-distal]; Foxk2 [ReMap, DoRothEA confidence D]; Tal1 [ENCODE-distal, ENCODE-proximal]; Zfp263 [PAZAR, DoRothEA confidence D]
- Phosphorylation at Ser26 by Epo [Sparser; PMID 23717580]